Organism: Rufibacter tibetensis. Proteins placed by automatic annotation (unreviewed entries).

Other members. Genes: lspA (DC20_08450, A0A0P0CP45)

Pathway: lipoprotein biosynthesis (signal peptide cleavage) (protein modification) in Rufibacter tibetensis.
